Organism: Triticum turgidum
Source: MapMan bin assignment (PLAZA 5.0)

Genes assigned to this bin (4):
TRITD1Av1G071980, TRITD1Bv1G081770, TRITD3Av1G000720, TRITD3Bv1G007170

MapMan bin: RNA biosynthesis > RNA polymerase II-dependent transcription > transcription co-activation > SAGA complex > SPT recruitment module > component SPT20/ADA5
Identifier: 15.3.4.3.3.3
Parent bin: RNA biosynthesis > RNA polymerase II-dependent transcription > transcription co-activation > SAGA complex > SPT recruitment module
